RNA processing > organelle machinery > RNA modification > A-to-I RNA editing
Cardamine hirsuta, MapMan bin assignment (PLAZA 5.0)

Identifier: 16.11.3.4
Parent bin: RNA processing > organelle machinery > RNA modification
Child terms with annotated genes: RNA processing > organelle machinery > RNA modification > A-to-I RNA editing > chloroplast-tRNA adenosine deaminase (1)

RNA processing > organelle machinery > RNA modification > A-to-I RNA editing > chloroplast-tRNA adenosine deaminase (1):
- CARHR061530
